L-isoleucine biosynthesis in Cristinia sonorae

Class: Amino-acid biosynthesis. Proteins placed by automatic annotation (unreviewed entries).

Sub-pathway: 2-oxobutanoate from L-threonine
Step 1 of 1: threonine ammonia-lyase (EC 4.3.1.19). Genes: BXZ70DRAFT_884724 (A0A8K0UY99)
  L-threonine = 2-oxobutanoate + NH4(+) [RHEA:22108]

Sub-pathway: L-isoleucine from 2-oxobutanoate
Step 1 of 4: acetolactate synthase (EC 2.2.1.6). Genes: BXZ70DRAFT_915716 (A0A8K0XU44)
  2 pyruvate + H(+) = (2S)-2-acetolactate + CO2 [RHEA:25249]
Step 2 of 4: ketol-acid reductoisomerase (NADP(+)) (EC 1.1.1.86); ketol-acid reductoisomerase [NAD(P)(+)] (EC 1.1.1.383). Genes: BXZ70DRAFT_1071923 (A0A8K0UNH2)
  (2R)-2,3-dihydroxy-3-methylbutanoate + NADP(+) = (2S)-2-acetolactate + NADPH + H(+) [RHEA:22068]
  (2R,3R)-2,3-dihydroxy-3-methylpentanoate + NADP(+) = (S)-2-ethyl-2-hydroxy-3-oxobutanoate + NADPH + H(+) [RHEA:13493]
Step 3 of 4: dihydroxy-acid dehydratase (EC 4.2.1.9). Genes: BXZ70DRAFT_615493 (A0A8K0UVX9)
  (2R)-2,3-dihydroxy-3-methylbutanoate = 3-methyl-2-oxobutanoate + H2O [RHEA:24809]
  (2R,3R)-2,3-dihydroxy-3-methylpentanoate = (S)-3-methyl-2-oxopentanoate + H2O [RHEA:27694]
Step 3 of 4: dihydroxy-acid dehydratase (EC 4.2.1.9). Genes: BXZ70DRAFT_998030 (A0A8K0XUS2)
  (2R,3R)-2,3-dihydroxy-3-methylpentanoate = (S)-3-methyl-2-oxopentanoate + H2O [RHEA:27694]
  (2R)-2,3-dihydroxy-3-methylbutanoate = 3-methyl-2-oxobutanoate + H2O [RHEA:24809]

Not placed at a step:
Other members. Genes: BXZ70DRAFT_367890 (A0A8K0UIX9), BXZ70DRAFT_892898 (A0A8K0UNL7)
